Protein modification > targeting peptide maturation > plastid > carboxy-terminal processing peptidase (CtpA)
Vaccinium macrocarpon, MapMan bin assignment (PLAZA 5.0)

Identifier: 18.11.3.3
Parent bin: Protein modification > targeting peptide maturation > plastid

Genes assigned to this bin (2):
- vmacro07869
- vmacro00532
